Organism: Chara braunii
Source: MapMan bin assignment (PLAZA 5.0)

Genes assigned to this bin (1):
- CBR_g12856

MapMan bin: Cell cycle organisation > cytokinesis > preprophase microtubule organization > microtubule orientation regulator (CLASP)
Identifier: 13.4.1.4
Parent bin: Cell cycle organisation > cytokinesis > preprophase microtubule organization
